Lipid metabolism > fatty acid biosynthesis > endoplasmic reticulum-localized fatty acid elongase (FAE) system > fatty acid elongation complex > condensing enzyme activities
Aegilops tauschii, MapMan bin assignment (PLAZA 5.0)

Identifier: 5.1.6.1.4
Parent bin: Lipid metabolism > fatty acid biosynthesis > endoplasmic reticulum-localized fatty acid elongase (FAE) system > fatty acid elongation complex
Child terms with annotated genes: Lipid metabolism > fatty acid biosynthesis > endoplasmic reticulum-localized fatty acid elongase (FAE) system > fatty acid elongation complex > condensing enzyme activities > 3-ketoacyl-CoA synthase (KCS) (45); Lipid metabolism > fatty acid biosynthesis > endoplasmic reticulum-localized fatty acid elongase (FAE) system > fatty acid elongation complex > condensing enzyme activities > condensing enzyme (ELO) (3)

Lipid metabolism > fatty acid biosynthesis > endoplasmic reticulum-localized fatty acid elongase (FAE) system > fatty acid elongation complex > condensing enzyme activities > 3-ketoacyl-CoA synthase (KCS) (45):
- AET0Gv20031300
- AET0Gv20031400
- AET1Gv20082300
- AET1Gv20089400
- AET1Gv20091900
- AET1Gv20384400
- AET1Gv20887600
- AET1Gv20971000
- AET2Gv21114500
- AET2Gv21114600
- AET2Gv21114700
- AET3Gv20668400
- AET3Gv20999400
- AET4Gv20014100
- AET4Gv20323000
- AET4Gv20569800
- AET4Gv20604900
- AET4Gv20681000
- AET4Gv20718700
- AET5Gv20032100
- AET5Gv20216600
- AET5Gv20469800
- AET5Gv20716800
- AET5Gv20717100
- AET5Gv21172700
- AET6Gv20189500
- AET6Gv20449600
- AET6Gv20736300
- AET6Gv20842000
- AET6Gv20939100
- AET6Gv21004700
- AET7Gv20065300
- AET7Gv20087000
- AET7Gv20214600
- AET7Gv20246800
- AET7Gv20271200
- AET7Gv20271500
- AET7Gv20272900
- AET7Gv20273500
- AET7Gv20520500
- AET7Gv20520600
- AET7Gv20520700
- AET7Gv20520800
- AET7Gv20870700
- AET7Gv21287100

Lipid metabolism > fatty acid biosynthesis > endoplasmic reticulum-localized fatty acid elongase (FAE) system > fatty acid elongation complex > condensing enzyme activities > condensing enzyme (ELO) (3):
AET5Gv20027100, AET7Gv20877100, AET4Gv20072300
